GMP biosynthesis in Glacieibacterium arshaanense

Class: Purine metabolism. Proteins placed by automatic annotation (unreviewed entries).

Sub-pathway: GMP from XMP (L-Gln route)
Step 1 of 1: GMP synthase (glutamine-hydrolyzing) (EC 6.3.5.2). Genes: guaA (EUV02_12175, A0A4Y9EKG7)
  XMP + L-glutamine + ATP + H2O = GMP + L-glutamate + AMP + diphosphate + 2 H(+) [RHEA:11680]
